# Benzoate degradation - Nitrosomonas sp. AL212
KEGG pathway nit00362
Organism: Nitrosomonas sp. AL212 (Prokaryotes > Bacteria > Betaproteobacteria > Nitrosomonas)
Genes are placed on KEGG's reference pathway by orthology. The organism may not use every step.
Class: Metabolism > Xenobiotics biodegradation and metabolism

[Reactions]
2-Hydroxymuconate <=> gamma-Oxalocrotonate (R03966, EC 5.3.2.6). Catalysed by 4-oxalocrotonate tautomerase: NAL212_2510.
3-Oxoadipyl-CoA => Succinyl-CoA + Acetyl-CoA. Succinyl-CoA + Acetyl-CoA <=> CoA + 3-Oxoadipyl-CoA (R00829, EC 2.3.1.16). Catalysed by acetyl-CoA acyltransferase: NAL212_1990.
3,4-Dihydroxybenzoate => 3-Carboxy-cis,cis-muconate. 3,4-Dihydroxybenzoate + Oxygen <=> 3-Carboxy-cis,cis-muconate (R01631, EC 1.13.11.3). Catalysed by protocatechuate 3,4-dioxygenase, beta subunit: NAL212_2981.
3-Hydroxypimeloyl-CoA => 3-Oxopimeloyl-CoA. 3-Hydroxypimeloyl-CoA + NAD+ <=> 3-Oxopimeloyl-CoA + NADH + H+ (R05305, EC 1.1.1.35). Catalysed by 3-hydroxyacyl-CoA dehydrogenase: NAL212_1991.
3-Oxopimeloyl-CoA => Glutaryl-CoA. 3-Oxopimeloyl-CoA + CoA <=> Glutaryl-CoA + Acetyl-CoA (R05586, EC 2.3.1.16). Catalysed by acetyl-CoA acyltransferase: NAL212_1990.
Acetoacetyl-CoA => Acetyl-CoA. 2 Acetyl-CoA <=> CoA + Acetoacetyl-CoA (R00238, EC 2.3.1.16, 2.3.1.9). Catalysed by acetyl-CoA C-acetyltransferase: NAL212_0503; acetyl-CoA acyltransferase: NAL212_1990.

[Compounds on the reference map, across all species]
Pyruvate; Acetyl-CoA; Oxaloacetate; Acetaldehyde; Catechol; Succinyl-CoA; Phenol; 4-Hydroxybenzoate; Benzoate; 2,3-Dihydroxybenzoate; 3,4-Dihydroxybenzoate; Acetoacetyl-CoA; Benzoyl-CoA; Glutaryl-CoA; Hydroquinone; 3-Hydroxybenzoate; 2-Hydroxy-2,4-pentadienoate; 2,5-Dihydroxybenzoate; 2-Hydroxymuconate semialdehyde; 3-Oxoadipate; Crotonoyl-CoA; Pimeloyl-CoA; (S)-3-Hydroxybutanoyl-CoA; 3-Carboxy-cis,cis-muconate; 2-Carboxy-2,5-dihydro-5-oxofuran-2-acetate; Benzene; Resorcinol; 2-Maleylacetate; 3-Oxoadipyl-CoA; Glutaconyl-1-CoA; cis,cis-Muconate; 2-Hydroxymuconate; 4-Methoxybenzoate; Benzene-1,2,4-triol; 4-Hydroxybenzoyl-CoA; gamma-Oxalocrotonate; 2-Oxo-2,3-dihydrofuran-5-acetate; 4-Hydroxy-2-oxopentanoate; 2-Pyrone-4,6-dicarboxylate; 3-Hydroxy-cis,cis-muconate; cis-1,2-Dihydrobenzene-1,2-diol; 4-Carboxy-4-hydroxy-2-oxoadipate; (1E,3E)-4-Hydroxybuta-1,3-diene-1,2,4-tricarboxylate; (1E)-4-Oxobut-1-ene-1,2,4-tricarboxylate; 3-Carboxy-2-hydroxymuconate semialdehyde; 4-Carboxy-2-hydroxymuconate semialdehyde; 3-Carboxy-2,5-dihydro-5-oxofuran-2-acetate; 2-Hydroxy-2-hydropyrone-4,6-dicarboxylate; Parapyruvate; 4-Methylene-2-oxoglutarate; (1R,6S)-1,6-Dihydroxycyclohexa-2,4-diene-1-carboxylate; Cyclohexa-1,5-diene-1-carbonyl-CoA; 2-Aminobenzenesulfonate; 3-Sulfocatechol; 3-Hydroxypimeloyl-CoA; 3-Oxopimeloyl-CoA; 6-Carboxyhex-2-enoyl-CoA; 6-Hydroxycyclohex-1-ene-1-carbonyl-CoA; Cyclohexa-2,5-diene-1-carbonyl-CoA; Cyclohexa-1,4-diene-1-carbonyl-CoA; Cyclohex-1-ene-1-carbonyl-CoA; 2-Hydroxycyclohexane-1-carbonyl-CoA; 2-Oxocyclohexane-1-carbonyl-CoA; 6-Oxocyclohex-1-ene-1-carbonyl-CoA; Cyclohexane-1-carboxylate; Cyclohexane-1-carbonyl-CoA; 5-Carboxy-2-pentenoyl-CoA; (S)-5-Oxo-2,5-dihydrofuran-2-acetate; 3,4-Didehydroadipyl-CoA; 3,4-Didehydroadipyl-CoA semialdehyde; 2,3-Epoxy-2,3-dihydrobenzoyl-CoA; 2,6-Dihydroxybenzoate
